L-proline biosynthesis I

Organism: Physcomitrella patens
Source: MossCyc enzyme list, placed on PMN pathways by enzyme name (computationally predicted pathway/genome database)

Reaction steps:
1. L-glutamate + ATP => γ-L-glutamyl 5-phosphate + ADP (EC 2.7.2.11; GLUTKIN-RXN)
   enzyme: glutamate 5-kinase, encoded by Pp3c2_30250
2. γ-L-glutamyl 5-phosphate + NADPH + H+ => L-glutamate 5-semialdehyde + phosphate + NADP+ (EC 1.2.1.41; GLUTSEMIALDEHYDROG-RXN)
   enzyme: glutamate-5-semialdehyde dehydrogenase, encoded by Pp3c2_30250
3. L-glutamate 5-semialdehyde <=> H+ + H2O + (S)-1-pyrroline-5-carboxylate (SPONTPRO-RXN; spontaneous)
4. (S)-1-pyrroline-5-carboxylate + NAD(P)H + 2 H+ => L-proline + NAD(P)+ (EC 1.5.1.2; PYRROLINECARBREDUCT-RXN)
   enzyme: pyrroline-5-carboxylate reductase, encoded by Pp3c10_15650

Genes (2): Pp3c2_30250, Pp3c10_15650

Identifier: PROSYN-PWY
Pathway class: L-proline Biosynthesis
Linked pathways: L-glutamate -> L-glutamate Biosynthesis
Evidence in the reference record: experimental
